One subsystem of Path2Models BMID000000140805, a genome-scale metabolic model of Serratia proteamaculans (strain 568): 6 reactions and 10 genes.
The model assigns no subsystems; reactions are grouped by the KEGG pathway of their KEGG reaction, so a group may be only a fragment of its pathway. Arrows are two-way because the pipeline did not curate directions.

reaction | equation | compartment | EC | gene rule | PMID
ATP:D-glucose 6-phosphotransferase | H(+) + beta-D-glucose 6-phosphate(2-) + ADP <-> ATP + D-glucopyranose | intracellular | 2.7.1.1, 2.7.1.2 | Spro_3407 | -
1D-myo-Inositol 3-phosphate phosphohydrolase | H2O + 1D-myo-inositol 3-phosphate(2-) <-> myo-inositol + phosphate | intracellular | 3.1.3.25 | Spro_3118 or Spro_3630 | -
myo-Inositol:NAD+ 2-oxidoreductase | H(+) + NADH(2-) + 2,4,6/3,5-pentahydroxycyclohexanone <-> myo-inositol + NAD(+) | intracellular | 1.1.1.18 | Spro_2393 or Spro_4658 | -
dTDPglucose 4,6-hydro-lyase | H2O + dTDP-4-dehydro-6-deoxy-alpha-D-glucose <-> dTDP-alpha-D-glucose | intracellular | 4.2.1.46 | Spro_0165 or MetaCyc_GI55_167_MONOMER | -
dTTP:alpha-D-glucose-1-phosphate thymidylyltransferase | H(+) + diphosphate(3-) + dTDP-alpha-D-glucose <-> H(+) + dTTP(3-) + alpha-D-glucose 1-phosphate(2-) | intracellular | 2.7.7.24, 2.7.7.33 | Spro_0166 or MetaCyc_GI55_168_MONOMER | -
alpha-D-Glucose 1-phosphate 1,6-phosphomutase | beta-D-glucose 6-phosphate(2-) <-> alpha-D-glucose 1-phosphate(2-) | intracellular | 5.4.2.2, 5.4.2.5 | Spro_1241 | -

Genes: Spro_3407, Spro_3118, Spro_3630, Spro_0165, MetaCyc_GI55_167_MONOMER, Spro_0166, MetaCyc_GI55_168_MONOMER, Spro_1241, Spro_2393, Spro_4658

Subsystem: Streptomycin biosynthesis